L-isoleucine biosynthesis in Sneathiella chungangensis

Class: Amino-acid biosynthesis. Proteins placed by automatic annotation (unreviewed entries).

Sub-pathway: 2-oxobutanoate from pyruvate
Step 1 of 3: (R)-citramalate synthase (EC 2.3.3.21). Genes: GQF03_00595 (A0A845M8W3)
  pyruvate + acetyl-CoA + H2O = (3R)-citramalate + CoA + H(+) [RHEA:19045]

Sub-pathway: L-isoleucine from 2-oxobutanoate
Step 1 of 4: acetolactate synthase (EC 2.2.1.6). Genes: ilvN (GQF03_07575, A0A845MES1), GQF03_07570 (A0A845MGK8)
  2 pyruvate + H(+) = (2S)-2-acetolactate + CO2 [RHEA:25249]
Step 2 of 4: ketol-acid reductoisomerase (NADP(+)) (EC 1.1.1.86); ketol-acid reductoisomerase [NAD(P)(+)] (EC 1.1.1.383). Genes: ilvC (GQF03_07580, A0A845MFU1)
  (2R)-2,3-dihydroxy-3-methylbutanoate + NADP(+) = (2S)-2-acetolactate + NADPH + H(+) [RHEA:22068]
  (2R,3R)-2,3-dihydroxy-3-methylpentanoate + NADP(+) = (S)-2-ethyl-2-hydroxy-3-oxobutanoate + NADPH + H(+) [RHEA:13493]
Step 3 of 4: dihydroxy-acid dehydratase (EC 4.2.1.9). Genes: ilvD (GQF03_03075, A0A845MDB0)
  (2R,3R)-2,3-dihydroxy-3-methylpentanoate = (S)-3-methyl-2-oxopentanoate + H2O [RHEA:27694]
  (2R)-2,3-dihydroxy-3-methylbutanoate = 3-methyl-2-oxobutanoate + H2O [RHEA:24809]
Step 4 of 4: branched-chain-amino-acid transaminase (EC 2.6.1.42). Genes: ilvE (GQF03_09735, A0A845MHX2)
  L-isoleucine + 2-oxoglutarate = (S)-3-methyl-2-oxopentanoate + L-glutamate [RHEA:24801]
  L-leucine + 2-oxoglutarate = 4-methyl-2-oxopentanoate + L-glutamate [RHEA:18321]
  L-valine + 2-oxoglutarate = 3-methyl-2-oxobutanoate + L-glutamate [RHEA:24813]
